One subsystem of Minicystis-rosea (paromita98/RECONSTRUCTION-OF-GENOME-SCALE-METABOLIC-MODEL), a genome-scale metabolic model of Minicystis rosea: 5 reactions and 1 gene.

1. 3-Oxopropanoate:NAD+ oxidoreductase (decarboxylating, CoA-acetylating), EC 1.2.1.18
   NAD + CoA + 3-Oxopropanoate → CO2 + NADH + Acetyl-CoA  (cytosol)
   Genes: NZ_CP016211_1_15299171_15297720
   KEGG R00705; MetaNetX MNXR101665

2. 3-Oxopropanoate:NADP+ oxidoreductase (decarboxylating, CoA-acetylating), EC 1.2.1.18
   NADP + CoA + 3-Oxopropanoate → CO2 + NADPH + Acetyl-CoA  (cytosol)
   Genes: NZ_CP016211_1_15299171_15297720
   KEGG R00706; MetaNetX MNXR106650

3. 3-oxopropanoate:NADP+ oxidoreductase (CoA-malonylating), EC 1.2.1.18
   NADP + CoA + 3-Oxopropanoate ⇌ H+ + NADPH + Malonyl-CoA  (cytosol)
   Genes: NZ_CP016211_1_15299171_15297720
   KEGG R00740; MetaNetX MNXR106663

4. L-Alanine:3-oxopropanoate aminotransferase, EC 2.6.1.18
   L-Alanine + 3-Oxopropanoate ⇌ Pyruvate + beta-Alanine  (cytosol)
   KEGG R00907; MetaNetX MNXR95865

5. L-Alanine:3-oxopropanoate aminotransferase, EC 2.6.1.18
   L-Alanine + 3-Oxo-2-methylpropanoate ⇌ Pyruvate + L-3-Amino-isobutyrate  (cytosol)

Subsystem: beta-alanine degradation II